Malonyl-CoA biosynthesis in Helicobacter equorum

Class: Lipid metabolism. Proteins placed by automatic annotation (unreviewed entries).

Sub-pathway: malonyl-CoA from acetyl-CoA
Step 1 of 1: biotin carboxylase (EC 6.3.4.14). Genes: CQA54_01355 (A0A3D8IU21)
  N(6)-biotinyl-L-lysyl-[protein] + hydrogencarbonate + ATP = N(6)-carboxybiotinyl-L-lysyl-[protein] + ADP + phosphate + H(+) [RHEA:13501]
Step 1 of 1: acetyl-CoA carboxytransferase (EC 2.1.3.15). Genes: accA (CQA54_03810, A0A3D8ISX3), accD (CQA54_01000, A0A3D8IU24)
  N(6)-carboxybiotinyl-L-lysyl-[protein] + acetyl-CoA = N(6)-biotinyl-L-lysyl-[protein] + malonyl-CoA [RHEA:54728]

Not placed at a step:
Other members. Genes: accC (CQA54_04435, A0A3D8IPM3)
